Peptidoglycan recycling in Rhizobium grahamii

Class: Cell wall biogenesis. Proteins placed by automatic annotation (unreviewed entries).

Member: anhydro-N-acetylmuramic acid kinase (EC 2.7.1.170). Genes: anmK (FZ934_07070, A0A5Q0C3X6)
  1,6-anhydro-N-acetyl-beta-muramate + ATP + H2O = N-acetyl-D-muramate 6-phosphate + ADP + H(+) [RHEA:24952]
